Organism: Peromyscus maniculatus bairdii. Proteins placed by automatic annotation (unreviewed entries).

Sub-pathway: UDP-alpha-D-glucuronate from UDP-alpha-D-glucose
Step 1 of 1: UDP-glucose 6-dehydrogenase (EC 1.1.1.22). Genes: Ugdh (A0A6I9L862)
  UDP-alpha-D-glucose + 2 NAD(+) + H2O = UDP-alpha-D-glucuronate + 2 NADH + 3 H(+) [RHEA:23596]

Pathway: UDP-alpha-D-glucuronate biosynthesis (nucleotide-sugar biosynthesis) in Peromyscus maniculatus bairdii.
